N(7)-methylguanine-tRNA biosynthesis in Streptomyces natalensis ATCC 27448

Class: tRNA modification. Proteins placed by automatic annotation (unreviewed entries).

Member: tRNA (guanine(46)-N(7))-methyltransferase (EC 2.1.1.33). Genes: trmB (SNA_03830, A0A0D7CTN4)
  guanosine(46) in tRNA + S-adenosyl-L-methionine = N(7)-methylguanosine(46) in tRNA + S-adenosyl-L-homocysteine [RHEA:42708]
